Organism: Helicobacter canadensis MIT 98-5491. Proteins placed by automatic annotation (unreviewed entries).

Sub-pathway: UDP from UMP (UMPK route)
Step 1 of 1: UMP kinase (EC 2.7.4.22). Genes: pyrH (HCAN_0356, C5ZVZ2)
  UMP + ATP = UDP + ADP [RHEA:24400]

Sub-pathway: CTP from UDP
Step 2 of 2: CTP synthase (glutamine hydrolyzing) (EC 6.3.4.2). Genes: pyrG (HCAN_0916, C5ZWW2)
  UTP + L-glutamine + ATP + H2O = CTP + L-glutamate + ADP + phosphate + 2 H(+) [RHEA:26426]
  UTP + NH4(+) + ATP = CTP + ADP + phosphate + 2 H(+) [RHEA:16597]
  L-glutamine + H2O = L-glutamate + NH4(+) [RHEA:15889]

Pathway: CTP biosynthesis via de novo pathway (pyrimidine metabolism) in Helicobacter canadensis MIT 98-5491.
